A KEGG organism pathway
Organism: Alkaliphilus metalliredigens (Prokaryotes > Bacteria > Clostridia > Alkaliphilus)
The steps and any description are KEGG's general ones. This genome's genes are matched to them by orthology.

Reactions:
- L-Aspartate => L-Asparagine. ATP + L-Aspartate + Ammonia <=> AMP + Diphosphate + L-Asparagine (R00483, EC 6.3.1.1). Catalysed by aspartate--ammonia ligase: Amet_4660.
- L-Asparagine => L-Aspartate. L-Asparagine + H2O <=> L-Aspartate + Ammonia (R00485, EC 3.5.1.1). Catalysed by L-asparaginase: Amet_2203.
- 3-Cyano-L-alanine => gamma-Glutamyl-beta-cyanoalanine. 3-Cyano-L-alanine + L-Glutamate <=> gamma-Glutamyl-beta-cyanoalanine + H2O (R03970, EC 2.3.2.2). Catalysed by gamma-glutamyltranspeptidase / glutathione hydrolase: Amet_0676, Amet_3745.
- 3-Aminopropiononitrile => gamma-Glutamyl-beta-aminopropiononitrile. 3-Aminopropiononitrile + L-Glutamate <=> gamma-Glutamyl-beta-aminopropiononitrile + H2O (R03971, EC 2.3.2.2). Catalysed by gamma-glutamyltranspeptidase / glutathione hydrolase: Amet_0676, Amet_3745.
- Glycine <=> L-Serine. 5,10-Methylenetetrahydrofolate + Glycine + H2O <=> Tetrahydrofolate + L-Serine (R00945, EC 2.1.2.1). Catalysed by glycine hydroxymethyltransferase: Amet_2365, Amet_3116.

The pathway described above: Cyanoamino acid metabolism - Alkaliphilus metalliredigens
KEGG pathway amt00460
Class: Metabolism > Metabolism of other amino acids
